L-proline biosynthesis III

Organism: Cucumis sativus
Source: CucumberCyc enzyme list, placed on PMN pathways by enzyme name (computationally predicted pathway/genome database)

Identifier: PWY-3341
Pathway class: L-proline Biosynthesis
Evidence in the reference record: experimental
References: PMID 8022935, 1384052, 9576796, 8103048, 15032841, 12602867, 14742440

Summary (from the reference record of this pathway):
In addition to be a major constituent of proteins, proline also acts as an osmotic protectant in bacteria, plants and animals that are under osmotic stress. In Arabidopsis, proline can account for up to 20% of the free amino acid pool after salt stress[PMID 8022935]. There are two alternative routes in proline biosynthesis in higher plants: the ornithine and the glutamate pathways. It is also known that, as in plants, both ornithine and glutamate are precursors of proline biosynthesis in microorganisms and mammals. The plant glutamate pathway differs from that in bacteria and human. In bacteria and human, the conversion of glutamate to glutamate-5-semialdehyde (GSA) is catalyzed by two enzymes via two consecutive reactions, whereas, in higher plants the conversion is catalyzed by a bi-functional enzyme in a single reaction[PMID 1384052]. Many research activities have been devoted to understand the relative contributions of the two alternative pathways to the increased proline accumulations under stress. Measurement of free proline content and gene expression and enzyme activity levels from salt-stress treated plants[PMID 9576796] showed that in young Arabidopsis plants, both the ornithine and the glutamate pathways contribute to the increase of proline level during osmotic stress, whereas, in adult plants, only the glutamate pathway plays an important role in proline accumulation. The decreased ornithine aminotransferase (OAT) and increased pyrroline-5-carboxylate synthetase (P5CS) transcripts level in salt-stressed month bean plants suggested that the glutamate pathway is the major contributor in proline accumulation upon osmotic stress[PMID 8103048]. The same study also found that the glutamate pathway is upregulated under nitrogen limitation, whereas, the ornithine pathway is prominent under high nitrogen input. Studies of transcripts level of P5CS and OAT and their correlations with the free proline content in Medicago, however, suggested that both the ornithine and the glutamate pathways contribute to the osmotic stress-induced proline accumulation[PMID 15032841]. Abscisic acid (ABA) and salt stress stimulate proline biosynthesis in plants[PMID 12602867]. On the other hand, phospholipase D (PLD) was shown a negative regulator of proline biosynthesis in Arabidopsis thaliana[PMID 14742440]. The first reaction catalyzed by P5CS is the rate-limiting step. P5CS is primarily regulated at the transcriptional level[PMID 9351242].

Reactions in order:
1. L-glutamate + ATP => γ-L-glutamyl 5-phosphate + ADP (EC 2.7.2.11; GLUTKIN-RXN)
   enzyme: glutamate 5-kinase, encoded by Cucsa.136260, Cucsa.175750
2. γ-L-glutamyl 5-phosphate + NADPH + H+ => L-glutamate 5-semialdehyde + phosphate + NADP+ (EC 1.2.1.41; GLUTSEMIALDEHYDROG-RXN)
   enzyme: glutamate-5-semialdehyde dehydrogenase, encoded by Cucsa.136260, Cucsa.175750
3. L-ornithine + 2-oxoglutarate => L-glutamate + L-glutamate 5-semialdehyde (EC 2.6.1.13; ORNITHINE-GLU-AMINOTRANSFERASE-RXN)
   enzyme: ornithine aminotransferase, encoded by Cucsa.111850
4. L-glutamate 5-semialdehyde <=> H+ + H2O + (S)-1-pyrroline-5-carboxylate (SPONTPRO-RXN; spontaneous)
   follows step 2
5. (S)-1-pyrroline-5-carboxylate + NAD(P)H + 2 H+ => L-proline + NAD(P)+ (EC 1.5.1.2; PYRROLINECARBREDUCT-RXN)
   enzyme: pyrroline-5-carboxylate reductase, encoded by Cucsa.018280

Genes (4): Cucsa.136260, Cucsa.175750, Cucsa.111850, Cucsa.018280
